L-lysine biosynthesis via DAP pathway in Acinetobacter parvus DSM 16617 = CIP 108168

Class: Amino-acid biosynthesis. Proteins placed by automatic annotation (unreviewed entries).

Sub-pathway: (S)-tetrahydrodipicolinate from L-aspartate
Step 1 of 4: aspartate kinase (EC 2.7.2.4). Genes: F988_01813 (N8RPP9)
  L-aspartate + ATP = 4-phospho-L-aspartate + ADP [RHEA:23776]
Step 2 of 4: aspartate-semialdehyde dehydrogenase (EC 1.2.1.11). Genes: asd (F988_00188, N8QGD9)
  L-aspartate 4-semialdehyde + phosphate + NADP(+) = 4-phospho-L-aspartate + NADPH + H(+) [RHEA:24284]
Step 3 of 4: 4-hydroxy-tetrahydrodipicolinate synthase (EC 4.3.3.7). Genes: dapA (F988_02765, N8RNN1)
  L-aspartate 4-semialdehyde + pyruvate = (2S,4S)-4-hydroxy-2,3,4,5-tetrahydrodipicolinate + H2O + H(+) [RHEA:34171]
Step 4 of 4: 4-hydroxy-tetrahydrodipicolinate reductase (EC 1.17.1.8). Genes: dapB (F988_02780, N8RNP0)
  (S)-2,3,4,5-tetrahydrodipicolinate + NADP(+) + H2O = (2S,4S)-4-hydroxy-2,3,4,5-tetrahydrodipicolinate + NADPH + H(+) [RHEA:35331]
  (S)-2,3,4,5-tetrahydrodipicolinate + NAD(+) + H2O = (2S,4S)-4-hydroxy-2,3,4,5-tetrahydrodipicolinate + NADH + H(+) [RHEA:35323]

Sub-pathway: LL-2,6-diaminopimelate from (S)-tetrahydrodipicolinate (succinylase route)
Step 1 of 3: 2,3,4,5-tetrahydropyridine-2,6-dicarboxylate N-succinyltransferase (EC 2.3.1.117). Genes: dapD (F988_01883, N8RKP9)
  (S)-2,3,4,5-tetrahydrodipicolinate + succinyl-CoA + H2O = (S)-2-succinylamino-6-oxoheptanedioate + CoA [RHEA:17325]
Step 3 of 3: succinyl-diaminopimelate desuccinylase (EC 3.5.1.18). Genes: dapE (F988_01141, N8RM98)
  N-succinyl-(2S,6S)-2,6-diaminopimelate + H2O = (2S,6S)-2,6-diaminopimelate + succinate [RHEA:22608]

Sub-pathway: DL-2,6-diaminopimelate from LL-2,6-diaminopimelate
Step 1 of 1: diaminopimelate epimerase (EC 5.1.1.7). Genes: dapF (F988_01940, N8RQB6)
  (2S,6S)-2,6-diaminopimelate = meso-2,6-diaminopimelate [RHEA:15393]

Sub-pathway: L-lysine from DL-2,6-diaminopimelate
Step 1 of 1: diaminopimelate decarboxylase (EC 4.1.1.20). Genes: lysA (F988_01941, N8QB27)
  meso-2,6-diaminopimelate + H(+) = L-lysine + CO2 [RHEA:15101]
